Organism: Bombyx mandarina. Proteins placed by automatic annotation (unreviewed entries).

Member: glycine hydroxymethyltransferase (EC 2.1.2.1). Genes: LOC114240679 (A0A6J2JC94)
  (6R)-5,10-methylene-5,6,7,8-tetrahydrofolate + glycine + H2O = (6S)-5,6,7,8-tetrahydrofolate + L-serine [RHEA:15481]
Member: methylenetetrahydrofolate dehydrogenase (NADP(+)) (EC 1.5.1.5); methenyltetrahydrofolate cyclohydrolase (EC 3.5.4.9); formate--tetrahydrofolate ligase (EC 6.3.4.3). Genes: LOC114247836 (A0A6J2K433)
  (6R)-5,10-methylene-5,6,7,8-tetrahydrofolate + NADP(+) = (6R)-5,10-methenyltetrahydrofolate + NADPH [RHEA:22812]
  (6R)-5,10-methenyltetrahydrofolate + H2O = (6R)-10-formyltetrahydrofolate + H(+) [RHEA:23700]
  (6S)-5,6,7,8-tetrahydrofolate + formate + ATP = (6R)-10-formyltetrahydrofolate + ADP + phosphate [RHEA:20221]
Member: methenyltetrahydrofolate cyclohydrolase (EC 3.5.4.9); methylenetetrahydrofolate dehydrogenase (NADP(+)) (EC 1.5.1.5); formate--tetrahydrofolate ligase (EC 6.3.4.3). Genes: LOC114247836 (A0A6J2K8S7)
  (6R)-5,10-methenyltetrahydrofolate + H2O = (6R)-10-formyltetrahydrofolate + H(+) [RHEA:23700]
  (6R)-5,10-methylene-5,6,7,8-tetrahydrofolate + NADP(+) = (6R)-5,10-methenyltetrahydrofolate + NADPH [RHEA:22812]
  (6S)-5,6,7,8-tetrahydrofolate + formate + ATP = (6R)-10-formyltetrahydrofolate + ADP + phosphate [RHEA:20221]
Other members. Genes: LOC114249102 (A0A6J2K9T2)

Pathway: tetrahydrofolate interconversion (one-carbon metabolism) in Bombyx mandarina.
